# Protein biosynthesis > translation initiation > Pre-Initiation Complex (PIC) module > eIF2 Met-tRNA binding factor activity > eIF2-alpha kinase (GCN2)

Organism: Zea mays
Source: MapMan bin assignment (PLAZA 5.0)

Genes assigned to this bin (1):
- LOC103646282 (eIF-2-alpha kinase GCN2)

Identifier: 17.4.1.2.5
Parent bin: Protein biosynthesis > translation initiation > Pre-Initiation Complex (PIC) module > eIF2 Met-tRNA binding factor activity
